Organism: Oryza sativa Japonica Group
Source: MapMan bin assignment (MapMan store resource 541)

Genes assigned to this bin (8):
- LOC4331744 (uncharacterized LOC4331744)
- LOC4332365 (uncharacterized LOC4332365)
- LOC4333415 (uncharacterized LOC4333415)
- LOC4338225 (uncharacterized LOC4338225)
- LOC4343777 (uncharacterized LOC4343777)
- LOC4348604 (uncharacterized LOC4348604)
- LOC4352639 (uncharacterized LOC4352639)
- LOC9269364 (uncharacterized LOC9269364)

MapMan bin: Multi-process regulation > ROP-GTPase regulatory system > ROP GTPase effector activities > GTPase effector (BDR)
Identifier: 27.5.5.3
Parent bin: Multi-process regulation > ROP-GTPase regulatory system > ROP GTPase effector activities
